EMBL GEMs Orenia metallireducens Z6: Cysteine Metabolism
Organism: Orenia metallireducens Z6
12 reactions and 12 genes.
The model file names no subsystems; reactions are grouped by the subsystem or pathway that their identifiers have in BiGG, VMH, KEGG or MetaCyc, so a group may be only a fragment of its pathway.

reaction | equation | compartment | EC | gene rule | PMID
AMPTASECG: Alanyl aminopeptidase (cys-gly) | Cys-Gly + H2O → L-Cysteine + Glycine | cytosol | 3.4.13.18 | WP_068716426.1 or WP_068719761.1 | -
AHSERL4: Cysteine synthase  Thiosulfate | O-Acetyl-L-serine + Reduced thioredoxin + Thiosulfate ⇌ Acetate + L-Cysteine + H+ + Sulfite + Oxidized thioredoxin | cytosol | 2.5.1.47, 2.5.1.49, 4.2.99.8 | WP_068715724.1 | -
CYSDSF: Cysteine desulfurase | L-Cysteine → L-Alanine + Sulfur | cytosol | - | WP_068719761.1 | -
SULR: Sulfite reductase  NADPH2 | 5 H+ + 3 Nicotinamide adenine dinucleotide phosphate - reduced + Sulfite → 3 H2O + Hydrogen sulfide + 3 Nicotinamide adenine dinucleotide phosphate | cytosol | 1.8.1.2 | - | -
CYSS: Cysteine synthase | O-Acetyl-L-serine + Hydrogen sulfide → Acetate + L-Cysteine + H+ | cytosol | 2.5.1.65 | WP_068715724.1 or WP_068718237.1 | -
CYSS_2: Cysteine synthase | O-Acetyl-L-serine + Hydrogen sulfide → Acetate + L-Cysteine | cytosol | 2.5.1.47, 2.5.1.65 | WP_068715724.1 | -
SADT2: Sulfate adenyltransferase | ATP + GTP + H2O + Sulfate → Adenosine 5'-phosphosulfate + GDP + Phosphate + Diphosphate | cytosol | 2.7.7.4 | WP_068715988.1 | -
ADSK: Adenylyl-sulfate kinase | Adenosine 5'-phosphosulfate + ATP → ADP + H+ + 3'-Phosphoadenylyl sulfate | cytosol | 2.7.1.25 | WP_068715714.1 or WP_068719472.1 or WP_083189942.1 | -
PAPSR: Phosphoadenylyl-sulfate reductase (thioredoxin) | 3'-Phosphoadenylyl sulfate + Reduced thioredoxin → 2 H+ + Adenosine 3',5'-bisphosphate + Sulfite + Oxidized thioredoxin | cytosol | 1.8.4.8 | WP_083189878.1 | -
BPNT: 3',5'-bisphosphate nucleotidase | H2O + Adenosine 3',5'-bisphosphate → AMP + Phosphate | cytosol | 3.1.3.7 | WP_068716810.1 | -
SERAT: Serine O-acetyltransferase | Acetyl-CoA + L-Serine ⇌ O-Acetyl-L-serine + Coenzyme A | cytosol | 2.3.1.30 | WP_068716023.1 | -
SLCYSS: O-acetyl-L-serine sulfhydrylase | O-Acetyl-L-serine + Thiosulfate → Acetate + S-Sulfo-L-cysteine | cytosol | 2.5.1.47 | WP_068715724.1 or WP_083189783.1 | -

Genes: WP_068715714.1, WP_068719472.1, WP_083189942.1, WP_068715724.1, WP_068716426.1, WP_068719761.1, WP_068716810.1, WP_068718237.1, WP_083189878.1, WP_068715988.1, WP_068716023.1, WP_083189783.1